Organism: Coffea canephora
Source: MapMan bin assignment (PLAZA 5.0)

Genes assigned to this bin (1):
- Cc07_g03380

MapMan bin: Cell cycle organisation > mitosis and meiosis > chromatin condensation > condensin I/II complex > component CAP-C/SMC4
Identifier: 13.3.1.1.1
Parent bin: Cell cycle organisation > mitosis and meiosis > chromatin condensation > condensin I/II complex
